Organism: Solanum lycopersicum
Source: LycoCyc Gramene table (computationally predicted pathway/genome database)

Steps:
1. H+ + pimeloyl-CoA + L-alanine => CO2 + coenzyme A + (8S)-8-amino-7-oxononanoate (EC 2.3.1.47)
   enzyme: 8-amino-7-oxononanoate synthase, encoded by SGN-U598504
2. S-adenosyl-L-methionine + (8S)-8-amino-7-oxononanoate <=> S-adenosyl-4-methylsulfanyl-2-oxobutanoate + (7R,8S)-diaminononanoate (EC 2.6.1.62)
   no enzyme is linked to this step in the database
3. (7R,8S)-diaminononanoate + CO2 + ATP => dethiobiotin + phosphate + ADP + 3 H+ (EC 6.3.3.3)
   no enzyme is linked to this step in the database
4. a sulfurated [sulfur carrier] + dethiobiotin => an unsulfurated [sulfur carrier] + 4,5-secobiotin (EC 2.8.1.6)
   enzyme: biotin synthase||biotin synthase, encoded by SGN-U583918
5. 4,5-secobiotin => 2 H+ + biotin (EC 2.8.1)
   enzyme: biotin synthase||biotin synthase, encoded by SGN-U583918

Genes (2): SGN-U598504, SGN-U583918

This is the pathway biotin biosynthesis II

Identifier: PWY-3701
Pathway class: Biotin Biosynthesis
Expected taxonomic range: Viridiplantae
Evidence in the reference record: computational
